Carbohydrate-active enzymes of one genome, by CAZy family (locus or protein name [GenBank protein]).
Glycoside Hydrolases (GH) in 49 proteins; GlycosylTransferases (GT) in 20 proteins; Carbohydrate Esterases (CE) in 3 proteins; Auxiliary Activitys (AA) in 1 proteins; Carbohydrate-Binding Modules (CBM) in 11 proteins

GH1
  AUZ26_12915 [ALU81450.1]
  AUZ26_12860 [ALU81439.1]
  AUZ26_13405 [ALU81546.1]
  AUZ26_11000 [ALU81094.1]
  AUZ26_13075 [ALU81481.1]
  AUZ26_14380 [ALU81733.1]
  AUZ26_00630 [ALU79141.1]
  AUZ26_01525 [ALU79311.1]
  AUZ26_13130 [ALU81492.1]
  AUZ26_11050 [ALU81104.1]
  AUZ26_11595 [ALU81210.1]
GH3
  AUZ26_11120 [ALU81118.1]
  AUZ26_05635 [ALU80086.1]
GH4
  AUZ26_14115 [ALU81681.1]
  AUZ26_14190 [ALU81696.1]
GH13
  AUZ26_03130 [ALU79623.1]
  AUZ26_10870 [ALU81068.1]
  AUZ26_11420 [ALU81177.1]
  AUZ26_01230 [ALU79257.1]
  AUZ26_12400 [ALU81364.1]
GH18
  AUZ26_06415 [ALU80237.1]
GH18+CBM5
  AUZ26_12040 [ALU81298.1]
GH23
  AUZ26_00525 [ALU79120.1]
GH31
  AUZ26_12390 [ALU81362.1]
  AUZ26_12395 [ALU81363.1]
GH31+CBM35
  AUZ26_09370 [ALU80783.1]
GH31+CBM35+CBM35+CBM61
  AUZ26_09360 [ALU80781.1]
GH38
  AUZ26_10865 [ALU81067.1]
  AUZ26_13685 [ALU81600.1]
  AUZ26_07075 [ALU80365.1]
  AUZ26_13550 [ALU81824.1]
  AUZ26_07080 [ALU80366.1]
GH65
  AUZ26_11385 [ALU81170.1]
  AUZ26_07620 [ALU80470.1]
GH73
  AUZ26_02920 [ALU79583.1]
  AUZ26_08055 [ALU80547.1]
  AUZ26_02925 [ALU79584.1]
  AUZ26_10140 [ALU80922.1]
  AUZ26_02320 [ALU79465.1]
GH73+CBM50+CBM50+CBM50+CBM50
  AUZ26_10650 (MurA) [ALU81024.1]
GH76
  AUZ26_00780 [ALU79168.1]
GH94
  AUZ26_05630 [ALU80085.1]
GH125
  AUZ26_07070 [ALU80364.1]
  AUZ26_00760 [ALU79164.1]
GH126
  AUZ26_06570 [ALU80267.1]
GH130
  AUZ26_01240 [ALU79259.1]
GH140
  AUZ26_02120 [ALU79427.1]
GH170
  AUZ26_05580 [ALU80075.1]
GT2
  AUZ26_13995 [ALU81659.1]
  AUZ26_02395 [ALU79480.1]
  AUZ26_01600 [ALU79326.1]
  AUZ26_02340 [ALU79469.1]
  AUZ26_02390 [ALU79479.1]
  AUZ26_14155 [ALU81689.1]
  AUZ26_09895 [ALU80883.1]
  AUZ26_00380 [ALU79092.1]
GT4
  AUZ26_09920 [ALU80888.1]
  AUZ26_09915 [ALU80887.1]
GT26
  AUZ26_09750 [ALU80855.1]
GT28
  AUZ26_07180 [ALU80386.1]
GT51
  AUZ26_06465 [ALU80247.1]
  AUZ26_08185 [ALU80571.1]
GT108
  AUZ26_01235 [ALU79258.1]
GT119
  AUZ26_02295 [ALU79460.1]
  AUZ26_10630 [ALU81020.1]
  AUZ26_09275 [ALU80764.1]
  AUZ26_10625 [ALU81019.1]
  AUZ26_09280 [ALU80765.1]
CE4
  AUZ26_13615 [ALU81586.1]
CE9
  AUZ26_01715 [ALU79348.1]
  AUZ26_07555 [ALU80458.1]
AA10+CBM5+CBM5
  AUZ26_09480 [ALU80804.1]
CBM34+GH13
  AUZ26_07645 [ALU80474.1]
CBM50
  AUZ26_01320 [ALU79274.1]
  AUZ26_06710 [ALU80294.1]
CBM50+CBM50
  AUZ26_09755 [ALU80856.1]
  AUZ26_14420 [ALU81740.1]

This is Listeria monocytogenes Lm 3136.